Benzoate degradation in Klebsiella pneumoniae ERR2221116
Subsystem of AGORA2 Klebsiella pneumoniae ERR2221116, a genome-scale metabolic model of Klebsiella pneumoniae ERR2221116, version 2.01. It holds 11 reactions and 15 genes.
Reactions are grouped by the subsystem they have in other AGORA2 strains.

1. 2-Oxo-2,5-dihydrofuran-5-acetate delta3-delat2-isomerase (25K5O2AI), EC 5.3.3.4
   Muconolactone <-> 5-Oxo-4,5-dihydrofuran-2-acetate  (cytoplasm)
   Genes: ERR2221116.contigs.RAST.CDS.3485

2. 3-oxoadipate enol-lactone hydrolase (OXOAEL), EC 3.1.1.24
   5-Oxo-4,5-dihydrofuran-2-acetate + Water -> 3-Oxoadipate + proton  (cytoplasm)
   Genes: ERR2221116.contigs.RAST.CDS.1160

3. 4-oxalocrotonate tautomerase (2HMCOXT), EC 5.3.2.6
   2-Hydroxymuconate <-> 4-Oxalocrotonate  (cytoplasm)
   Genes: ERR2221116.contigs.RAST.CDS.4260

4. protocatechuate 3,4-dioxygenase (34DCCBR), EC 1.13.11.3
   Protocatechuate + O2 -> 3-Carboxy-cis,cis-muconate + 2 proton  (cytoplasm)
   Genes: ERR2221116.contigs.RAST.CDS.3401 or ERR2221116.contigs.RAST.CDS.3402

5. 2-Carboxy-2,5-dihydro-5-oxofuran-2-acetate lyase (decyclizing) (PCAB), EC 5.5.1.2
   2-Carboxy-2,5-dihydro-5-oxofuran-2-acetate <-> 3-Carboxy-cis,cis-muconate + proton  (cytoplasm)
   Genes: ERR2221116.contigs.RAST.CDS.1161

6. benzoate 1,2-dioxygenase (BZ12DOX), EC 1.14.12.10
   benzoate + proton + Nicotinamide adenine dinucleotide - reduced + O2 -> cis-1,2-dihydroxycyclohexa-3,5-diene-1-carboxylate + Nicotinamide adenine dinucleotide  (cytoplasm)
   Genes: ERR2221116.contigs.RAST.CDS.3488 or ERR2221116.contigs.RAST.CDS.3487

7. 1,2-dihydrodihydroxybenzoate dehydrogenase (BZDIOLDH), EC 1.3.1.25
   cis-1,2-dihydroxycyclohexa-3,5-diene-1-carboxylate + Nicotinamide adenine dinucleotide -> Catechol + Carbon dioxide + proton + Nicotinamide adenine dinucleotide - reduced  (cytoplasm)
   Genes: ERR2221116.contigs.RAST.CDS.3490

8. catechol 1,2-dioxygenase (CATDOX), EC 1.13.11.1
   Catechol + O2 -> cis,cis-Muconate + proton  (cytoplasm)
   Genes: ERR2221116.contigs.RAST.CDS.3486

9. muconate cycloisomerase (MUCCYCI), EC 5.5.1.1
   cis,cis-Muconate + proton <-> mucolactone  (cytoplasm)
   Genes: ERR2221116.contigs.RAST.CDS.3484

10. Benzoate 1,2-dioxygenase, NADP (BZ12DOXy), EC 1.14.12.10
   benzoate + proton + Nicotinamide adenine dinucleotide phosphate - reduced + O2 -> cis-1,2-dihydroxycyclohexa-3,5-diene-1-carboxylate + Nicotinamide adenine dinucleotide phosphate  (cytoplasm)
   Genes: ERR2221116.contigs.RAST.CDS.3488 or ERR2221116.contigs.RAST.CDS.3487

11. 4-carboxymuconolactone decarboxylase (CMLDC), EC 4.1.1.44
   2-Carboxy-2,5-dihydro-5-oxofuran-2-acetate + proton -> 5-Oxo-4,5-dihydrofuran-2-acetate + Carbon dioxide  (cytoplasm)
   Genes: ERR2221116.contigs.RAST.CDS.3729 or ERR2221116.contigs.RAST.CDS.1159 or ERR2221116.contigs.RAST.CDS.402 or ERR2221116.contigs.RAST.CDS.1605

Genes: ERR2221116.contigs.RAST.CDS.3485, ERR2221116.contigs.RAST.CDS.4260, ERR2221116.contigs.RAST.CDS.3401, ERR2221116.contigs.RAST.CDS.3402, ERR2221116.contigs.RAST.CDS.3488, ERR2221116.contigs.RAST.CDS.3487, ERR2221116.contigs.RAST.CDS.3490, ERR2221116.contigs.RAST.CDS.3486, ERR2221116.contigs.RAST.CDS.3729, ERR2221116.contigs.RAST.CDS.1159, ERR2221116.contigs.RAST.CDS.402, ERR2221116.contigs.RAST.CDS.1605, ERR2221116.contigs.RAST.CDS.3484, ERR2221116.contigs.RAST.CDS.1160, ERR2221116.contigs.RAST.CDS.1161